Retinol metabolism in Physeter macrocephalus

Class: Cofactor metabolism. Proteins placed by automatic annotation (unreviewed entries).

Member: hydroperoxy icosatetraenoate dehydratase (EC 4.2.1.152). Genes: LOC102984795 (A0A2Y9FA81)
  all-trans-retinol + reduced [NADPH--hemoprotein reductase] + O2 = all-trans-retinal + oxidized [NADPH--hemoprotein reductase] + 2 H2O + H(+) [RHEA:42092]
  estrone + reduced [NADPH--hemoprotein reductase] + O2 = 2-hydroxyestrone + oxidized [NADPH--hemoprotein reductase] + H2O + H(+) [RHEA:47208]
  estrone + reduced [NADPH--hemoprotein reductase] + O2 = 4-hydroxyestrone + oxidized [NADPH--hemoprotein reductase] + H2O + H(+) [RHEA:47292]
  17beta-estradiol + reduced [NADPH--hemoprotein reductase] + O2 = 2-hydroxy-17beta-estradiol + oxidized [NADPH--hemoprotein reductase] + H2O + H(+) [RHEA:47212]
  (5Z,8Z,11Z,14Z)-eicosatetraenoate + reduced [NADPH--hemoprotein reductase] + O2 = (14R,15S)-epoxy-(5Z,8Z,11Z)-eicosatrienoate + oxidized [NADPH--hemoprotein reductase] + H2O + H(+) [RHEA:49860]
  (4Z,7Z,10Z,13Z,16Z,19Z)-docosahexaenoate + reduced [NADPH--hemoprotein reductase] + O2 = (19R,20S)-epoxy-(4Z,7Z,10Z,13Z,16Z)-docosapentaenoate + oxidized [NADPH--hemoprotein reductase] + H2O + H(+) [RHEA:52120]
  17beta-estradiol + reduced [NADPH--hemoprotein reductase] + O2 = 4-hydroxy-17beta-estradiol + oxidized [NADPH--hemoprotein reductase] + H2O + H(+) [RHEA:47280]
  all-trans-retinal + reduced [NADPH--hemoprotein reductase] + O2 = all-trans-retinoate + oxidized [NADPH--hemoprotein reductase] + H2O + 2 H(+) [RHEA:42088]
  (5S)-hydroperoxy-(6E,8Z,11Z,14Z)-eicosatetraenoate = 5-oxo-(6E,8Z,11Z,14Z)-eicosatetraenoate + H2O [RHEA:48632]
  (13S)-hydroperoxy-(9Z,11E)-octadecadienoate = 13-oxo-(9Z,11E)-octadecadienoate + H2O [RHEA:48716]
  (15S)-hydroperoxy-(5Z,8Z,11Z,13E)-eicosatetraenoate = 15-oxo-(5Z,8Z,11Z,13E)-eicosatetraenoate + H2O [RHEA:48636]
  (12S)-hydroperoxy-(5Z,8Z,10E,14Z)-eicosatetraenoate = 12-oxo-(5Z,8Z,10E,14Z)-eicosatetraenoate + H2O [RHEA:37947]
  (5Z,8Z,11Z,14Z,17Z)-eicosapentaenoate + reduced [NADPH--hemoprotein reductase] + O2 = (17R,18S)-epoxy-(5Z,8Z,11Z,14Z)-eicosatetraenoate + oxidized [NADPH--hemoprotein reductase] + H2O + H(+) [RHEA:39779]
  (5Z,8Z,11Z,14Z)-eicosatetraenoate + reduced [NADPH--hemoprotein reductase] + O2 = 19-hydroxy-(5Z,8Z,11Z,14Z)-eicosatetraenoate + oxidized [NADPH--hemoprotein reductase] + H2O + H(+) [RHEA:39759]
Member: hydroperoxy icosatetraenoate dehydratase (EC 4.2.1.152). Genes: CYP1A1 (A0A2Y9FA44)
  all-trans-retinol + reduced [NADPH--hemoprotein reductase] + O2 = all-trans-retinal + oxidized [NADPH--hemoprotein reductase] + 2 H2O + H(+) [RHEA:42092]
  17beta-estradiol + reduced [NADPH--hemoprotein reductase] + O2 = 2-hydroxy-17beta-estradiol + oxidized [NADPH--hemoprotein reductase] + H2O + H(+) [RHEA:47212]
  estrone + reduced [NADPH--hemoprotein reductase] + O2 = 4-hydroxyestrone + oxidized [NADPH--hemoprotein reductase] + H2O + H(+) [RHEA:47292]
  estrone + reduced [NADPH--hemoprotein reductase] + O2 = 2-hydroxyestrone + oxidized [NADPH--hemoprotein reductase] + H2O + H(+) [RHEA:47208]
  (5Z,8Z,11Z,14Z)-eicosatetraenoate + reduced [NADPH--hemoprotein reductase] + O2 = (14R,15S)-epoxy-(5Z,8Z,11Z)-eicosatrienoate + oxidized [NADPH--hemoprotein reductase] + H2O + H(+) [RHEA:49860]
  (4Z,7Z,10Z,13Z,16Z,19Z)-docosahexaenoate + reduced [NADPH--hemoprotein reductase] + O2 = (19R,20S)-epoxy-(4Z,7Z,10Z,13Z,16Z)-docosapentaenoate + oxidized [NADPH--hemoprotein reductase] + H2O + H(+) [RHEA:52120]
  17beta-estradiol + reduced [NADPH--hemoprotein reductase] + O2 = 4-hydroxy-17beta-estradiol + oxidized [NADPH--hemoprotein reductase] + H2O + H(+) [RHEA:47280]
  all-trans-retinal + reduced [NADPH--hemoprotein reductase] + O2 = all-trans-retinoate + oxidized [NADPH--hemoprotein reductase] + H2O + 2 H(+) [RHEA:42088]
  (5S)-hydroperoxy-(6E,8Z,11Z,14Z)-eicosatetraenoate = 5-oxo-(6E,8Z,11Z,14Z)-eicosatetraenoate + H2O [RHEA:48632]
  (12S)-hydroperoxy-(5Z,8Z,10E,14Z)-eicosatetraenoate = 12-oxo-(5Z,8Z,10E,14Z)-eicosatetraenoate + H2O [RHEA:37947]
  (15S)-hydroperoxy-(5Z,8Z,11Z,13E)-eicosatetraenoate = 15-oxo-(5Z,8Z,11Z,13E)-eicosatetraenoate + H2O [RHEA:48636]
  (13S)-hydroperoxy-(9Z,11E)-octadecadienoate = 13-oxo-(9Z,11E)-octadecadienoate + H2O [RHEA:48716]
  (5Z,8Z,11Z,14Z,17Z)-eicosapentaenoate + reduced [NADPH--hemoprotein reductase] + O2 = (17R,18S)-epoxy-(5Z,8Z,11Z,14Z)-eicosatetraenoate + oxidized [NADPH--hemoprotein reductase] + H2O + H(+) [RHEA:39779]
  (5Z,8Z,11Z,14Z)-eicosatetraenoate + reduced [NADPH--hemoprotein reductase] + O2 = 19-hydroxy-(5Z,8Z,11Z,14Z)-eicosatetraenoate + oxidized [NADPH--hemoprotein reductase] + H2O + H(+) [RHEA:39759]
Member: hydroperoxy icosatetraenoate dehydratase (EC 4.2.1.152). Genes: CYP1A1 (A0A2Y9FC19)
  all-trans-retinol + reduced [NADPH--hemoprotein reductase] + O2 = all-trans-retinal + oxidized [NADPH--hemoprotein reductase] + 2 H2O + H(+) [RHEA:42092]
  estrone + reduced [NADPH--hemoprotein reductase] + O2 = 4-hydroxyestrone + oxidized [NADPH--hemoprotein reductase] + H2O + H(+) [RHEA:47292]
  17beta-estradiol + reduced [NADPH--hemoprotein reductase] + O2 = 2-hydroxy-17beta-estradiol + oxidized [NADPH--hemoprotein reductase] + H2O + H(+) [RHEA:47212]
  estrone + reduced [NADPH--hemoprotein reductase] + O2 = 2-hydroxyestrone + oxidized [NADPH--hemoprotein reductase] + H2O + H(+) [RHEA:47208]
  (4Z,7Z,10Z,13Z,16Z,19Z)-docosahexaenoate + reduced [NADPH--hemoprotein reductase] + O2 = (19R,20S)-epoxy-(4Z,7Z,10Z,13Z,16Z)-docosapentaenoate + oxidized [NADPH--hemoprotein reductase] + H2O + H(+) [RHEA:52120]
  17beta-estradiol + reduced [NADPH--hemoprotein reductase] + O2 = 4-hydroxy-17beta-estradiol + oxidized [NADPH--hemoprotein reductase] + H2O + H(+) [RHEA:47280]
  (5Z,8Z,11Z,14Z)-eicosatetraenoate + reduced [NADPH--hemoprotein reductase] + O2 = (14R,15S)-epoxy-(5Z,8Z,11Z)-eicosatrienoate + oxidized [NADPH--hemoprotein reductase] + H2O + H(+) [RHEA:49860]
  all-trans-retinal + reduced [NADPH--hemoprotein reductase] + O2 = all-trans-retinoate + oxidized [NADPH--hemoprotein reductase] + H2O + 2 H(+) [RHEA:42088]
  (15S)-hydroperoxy-(5Z,8Z,11Z,13E)-eicosatetraenoate = 15-oxo-(5Z,8Z,11Z,13E)-eicosatetraenoate + H2O [RHEA:48636]
  (5S)-hydroperoxy-(6E,8Z,11Z,14Z)-eicosatetraenoate = 5-oxo-(6E,8Z,11Z,14Z)-eicosatetraenoate + H2O [RHEA:48632]
  (12S)-hydroperoxy-(5Z,8Z,10E,14Z)-eicosatetraenoate = 12-oxo-(5Z,8Z,10E,14Z)-eicosatetraenoate + H2O [RHEA:37947]
  (13S)-hydroperoxy-(9Z,11E)-octadecadienoate = 13-oxo-(9Z,11E)-octadecadienoate + H2O [RHEA:48716]
  (5Z,8Z,11Z,14Z,17Z)-eicosapentaenoate + reduced [NADPH--hemoprotein reductase] + O2 = (17R,18S)-epoxy-(5Z,8Z,11Z,14Z)-eicosatetraenoate + oxidized [NADPH--hemoprotein reductase] + H2O + H(+) [RHEA:39779]
  (5Z,8Z,11Z,14Z)-eicosatetraenoate + reduced [NADPH--hemoprotein reductase] + O2 = 19-hydroxy-(5Z,8Z,11Z,14Z)-eicosatetraenoate + oxidized [NADPH--hemoprotein reductase] + H2O + H(+) [RHEA:39759]
Other members. Genes: LOC102973386 (A0A455BBH0)
